RNA processing > RNA modification > thiolation > CTU1-URM1 pathway > sulfur carrier protein (URM1)
Secale cereale, MapMan bin assignment (PLAZA 5.0)

Identifier: 16.5.5.1.2
Parent bin: RNA processing > RNA modification > thiolation > CTU1-URM1 pathway

Genes assigned to this bin (1):
- GWHGASIY024817
